Limimaricola variabilis OXR-209
===============================

Carbohydrate-active enzymes of this genome, by CAZy family (locus or protein name [GenBank protein]).
Taxonomy ID: 1492771
Lineage: cellular organisms; Bacteria; Pseudomonadati; Pseudomonadota; Alphaproteobacteria; Rhodobacterales; Paracoccaceae; Limimaricola
Glycoside Hydrolases (GH) in 38 proteins; GlycosylTransferases (GT) in 53 proteins; Polysaccharide Lyases (PL) in 2 proteins; Carbohydrate Esterases (CE) in 5 proteins; Carbohydrate-Binding Modules (CBM) in 6 proteins

GH1 (2): T8T21_02515 [WPY96017.1]; T8T21_05045 [WPY95494.1]
GH3 (1): T8T21_03085 [WPY95126.1]
GH13 (7): T8T21_02115 (TreS) [WPY94945.1]; T8T21_05020 [WPY96031.1]; T8T21_02965 [WPY95104.1]; T8T21_09870 (TreY) [WPY93430.1]; T8T21_02120 [WPY94946.1]; T8T21_13510 [WPY94109.1]; T8T21_07265 [WPY95910.1]
GH15 (1): T8T21_14335 [WPY94267.1]
GH18+CE4+GT2 (1): T8T21_18340 [WPY96462.1]
GH23 (5): T8T21_10095 [WPY93469.1]; T8T21_07090 [WPY96049.1]; T8T21_03270 [WPY95162.1]; T8T21_04660 [WPY95425.1]; T8T21_10245 [WPY93497.1]
GH24 (1): T8T21_08395 [WPY93146.1]
GH36 (1): T8T21_16870 [WPY96183.1]
GH39 (1): T8T21_19145 [WPY96660.1]
GH42 (1): T8T21_16865 [WPY96182.1]
GH63 (1): T8T21_18875 [WPY96786.1]
GH77 (1): T8T21_02105 (MalQ) [WPY94943.1]
GH102 (1): T8T21_11360 [WPY93705.1]
GH103 (4): T8T21_08270 [WPY93121.1]; T8T21_06915 [WPY95843.1]; T8T21_10150 [WPY93478.1]; T8T21_11585 [WPY96072.1]
GH108 (1): T8T21_01200 [WPY94772.1]
GH186 (1): T8T21_00485 [WPY94635.1]
GHnc (4): T8T21_12180 [WPY93862.1]; T8T21_03985 [WPY95296.1]; T8T21_19075 [WPY96648.1]; T8T21_02015 [WPY94928.1]
GT2 (11): T8T21_12835 [WPY93982.1]; T8T21_15810 [WPY96243.1]; T8T21_20625 [WPY97049.1]; T8T21_04350 [WPY95366.1]; T8T21_16635 [WPY96138.1]; T8T21_20610 [WPY97046.1]; T8T21_12860 [WPY93987.1]; T8T21_04470 [WPY95389.1]; T8T21_00475 (MdoH) [WPY94633.1]; T8T21_07420 [WPY95936.1]; T8T21_19210 [WPY96673.1]
GT4 (14): T8T21_12680 [WPY93957.1]; T8T21_04480 [WPY95391.1]; T8T21_10830 [WPY93606.1]; T8T21_19170 [WPY96665.1]; T8T21_17140 [WPY96233.1]; T8T21_19100 [WPY96806.1]; T8T21_12315 [WPY93887.1]; T8T21_17180 [WPY96240.1]; T8T21_19130 [WPY96807.1]; T8T21_17120 [WPY96229.1]; T8T21_19135 [WPY96658.1]; T8T21_12665 [WPY93954.1]; T8T21_04475 [WPY95390.1]; T8T21_12865 [WPY93988.1]
GT5 (1): T8T21_06025 (GlgA) [WPY95676.1]
GT8 (1): T8T21_14350 [WPY94270.1]
GT14 (2): T8T21_09700 [WPY93398.1]; T8T21_10820 [WPY93604.1]
GT19 (1): T8T21_04585 (LpxB) [WPY95410.1]
GT20 (1): T8T21_05985 [WPY95668.1]
GT26 (2): T8T21_04395 [WPY95374.1]; T8T21_12880 [WPY93991.1]
GT28 (1): T8T21_06680 [WPY95798.1]
GT30 (2): T8T21_06430 [WPY95753.1]; T8T21_10500 [WPY96065.1]
GT51 (4): T8T21_01015 [WPY94735.1]; T8T21_03055 [WPY95122.1]; T8T21_10295 [WPY93507.1]; T8T21_10740 (MtgA) [WPY93589.1]
GT103 (1): T8T21_20615 [WPY97047.1]
GT107+GT107 (1): T8T21_08090 [WPY93086.1]
GT119 (2): T8T21_06685 [WPY95799.1]; T8T21_15235 (RodA) [WPY94438.1]
GTnc (8): T8T21_19070 [WPY96647.1]; T8T21_17130 [WPY96231.1]; T8T21_10840 [WPY93608.1]; T8T21_20725 [WPY97030.1]; T8T21_20730 [WPY97031.1]; T8T21_17135 [WPY96232.1]; T8T21_12820 [WPY93979.1]; T8T21_12670 [WPY93955.1]
PL15 (1): T8T21_17030 [WPY96212.1]
CE4 (1): T8T21_16615 (PuuE) [WPY96134.1]
CE9 (2): T8T21_16575 (NagA) [WPY96126.1]; T8T21_18180 (NagA) [WPY96431.1]
CE11 (1): T8T21_06640 (LpxC) [WPY95790.1]
CBM32+PL7 (1): T8T21_17050 [WPY96216.1]
CBM48+GH13 (4): T8T21_02110 (GlgB) [WPY94944.1]; T8T21_09875 (TreZ) [WPY93431.1]; T8T21_09865 (GlgX) [WPY93429.1]; T8T21_06030 (GlgX) [WPY95677.1]
CBM50 (1): T8T21_06195 [WPY95710.1]